Pathway: DNA replication - Alloacidobacterium dinghuense
KEGG pathway adin03030
Organism: Alloacidobacterium dinghuense (Prokaryotes > Bacteria > Acidobacteriota > Alloacidobacterium)
Genes are placed on KEGG's reference pathway by orthology. The organism may not use every step.
Class: Genetic Information Processing > Replication and repair

Genes:
* dnaE (H7849_08485): DNA polymerase III subunit alpha [K02337; EC 2.7.7.7]
* dnaX (H7849_03380): DNA polymerase III subunit gamma/tau [K02343; EC 2.7.7.7]
* H7849_11030: DNA polymerase III subunit delta' [K02341; EC 2.7.7.7]
* holA (H7849_04570): DNA polymerase III subunit delta [K02340; EC 2.7.7.7]
* H7849_21425: DNA polymerase III subunit beta [K02338; EC 2.7.7.7]
* dnaB (H7849_22780): replicative DNA helicase [K02314; EC 5.6.2.3]
* dnaG (H7849_19370): DNA primase [K02316; EC 2.7.7.101]
* H7849_12305: single-stranded DNA-binding protein [K03111]
* H7849_26155: ribonuclease HII [K03470; EC 3.1.26.4]
* ligA (H7849_20160): NAD-dependent DNA ligase LigA [K01972; EC 6.5.1.2]
